Pathway: Primary bile acid biosynthesis - Tauraco erythrolophus (red-crested turaco)
KEGG pathway teo00120
Organism: Tauraco erythrolophus (red-crested turaco) (Eukaryotes > Animals > Birds > other Neoaves)
Projected from a reference pathway through KEGG orthologs, so not all of it need apply to this organism.
Only part of this genome's gene assignments is listed here.
Class: Metabolism > Lipid metabolism

Bile acids are steroid carboxylic acids derived from cholesterol in vertebrates. The primary bile acids, cholic acid and chenodeoxycholic acid, are synthesized in the liver and conjugated with taurine or glycine before secretion via bile into the intestine. The conversion from cholesterol to cholic and chenodeoxycholic acids involves four steps: 1) the initiation of synthesis by 7alpha-hydroxylation of sterol precursors, 2) further modifications to the ring structures, 3) side-chain oxidation and shortening (cleavage) by three carbons, and 4) conjugation of the bile acid with taurine or glycine.

## Bile acid biosynthesis, cholesterol => cholate/chenodeoxycholate (module M00104, partly present)
(1) Cholesterol => 7alpha-Hydroxycholesterol. Cholesterol + Oxygen + [Reduced NADPH---hemoprotein reductase] <=> 7alpha-Hydroxycholesterol + [Oxidized NADPH---hemoprotein reductase] + H2O (R01463, EC 1.14.14.23). Catalysed by cholesterol 7alpha-monooxygenase: CYP7A1 (104379460).
(2) 7alpha-Hydroxycholesterol => 7alpha-Hydroxycholest-4-en-3-one. 7alpha-Hydroxycholesterol + NAD+ <=> 7alpha-Hydroxycholest-4-en-3-one + NADH + H+ (R04263, EC 1.1.1.181). Catalysed by cholest-5-ene-3beta,7alpha-diol 3beta-dehydrogenase: HSD3B7 (104379218).
(3) 7alpha-Hydroxycholest-4-en-3-one => 4-Cholesten-7alpha,12alpha-diol-3-one. 7alpha-Hydroxycholest-4-en-3-one + [Reduced NADPH---hemoprotein reductase] + Oxygen <=> 4-Cholesten-7alpha,12alpha-diol-3-one + [Oxidized NADPH---hemoprotein reductase] + H2O (R04826, EC 1.14.14.139). Catalysed by sterol 12-alpha-hydroxylase: CYP8B1 (104376951).
(4) 4-Cholesten-7alpha,12alpha-diol-3-one => 7alpha,12alpha-Dihydroxy-5beta-cholestan-3-one. 7alpha,12alpha-Dihydroxy-5beta-cholestan-3-one + NADP+ <=> 4-Cholesten-7alpha,12alpha-diol-3-one + NADPH + H+ (R04823, EC 1.3.1.3). Catalysed by 3-oxo-5-beta-steroid 4-dehydrogenase: AKR1D1 (104373439).
(5) 7alpha,12alpha-Dihydroxy-5beta-cholestan-3-one => 3alpha,7alpha,12alpha-Trihydroxy-5beta-cholestane. Reaction R04824 or R04825.
(6) 3alpha,7alpha,12alpha-Trihydroxy-5beta-cholestane => 3alpha,7alpha,12alpha,26-Tetrahydroxy-5beta-cholestane. 3alpha,7alpha,12alpha-Trihydroxy-5beta-cholestane + Oxygen + 2 H+ + 2 Reduced adrenal ferredoxin <=> 3alpha,7alpha,12alpha,26-Tetrahydroxy-5beta-cholestane + H2O + 2 Oxidized adrenal ferredoxin (R04807, EC 1.14.15.15). Catalysed by cholestanetriol 26-monooxygenase: CYP27A1 (104381960).
(7) 3alpha,7alpha,12alpha,26-Tetrahydroxy-5beta-cholestane <=> 3alpha,7alpha,12alpha-Trihydroxy-5beta-cholestan-26-al (R08759, EC 1.14.15.15). Catalysed by cholestanetriol 26-monooxygenase: CYP27A1.
(8) 3alpha,7alpha,12alpha-Trihydroxy-5beta-cholestan-26-al => 3alpha,7alpha,12alpha-Trihydroxy-5beta-cholestanoate. 3alpha,7alpha,12alpha-Trihydroxy-5beta-cholestan-26-al + Oxygen + 2 H+ + 2 Reduced adrenal ferredoxin <=> 3alpha,7alpha,12alpha-Trihydroxy-5beta-cholestanoate + H2O + 2 Oxidized adrenal ferredoxin (R08761, EC 1.14.15.15). Catalysed by cholestanetriol 26-monooxygenase: CYP27A1.
(9) 3alpha,7alpha,12alpha-Trihydroxy-5beta-cholestanoate => (25R)-3alpha,7alpha,12alpha-Trihydroxy-5beta-cholestan-26-oyl-CoA. Reaction R08733.
(10) (25R)-3alpha,7alpha,12alpha-Trihydroxy-5beta-cholestan-26-oyl-CoA <=> (25S)-3alpha,7alpha,12alpha-Trihydroxy-5beta-cholestan-26-oyl-CoA (R08734, EC 5.1.99.4). Catalysed by alpha-methylacyl-CoA racemase: AMACR (104376060).
(11) (25S)-3alpha,7alpha,12alpha-Trihydroxy-5beta-cholestan-26-oyl-CoA => (24E)-3alpha,7alpha,12alpha-Trihydroxy-5beta-cholest-24-enoyl-CoA. (25S)-3alpha,7alpha,12alpha-Trihydroxy-5beta-cholestan-26-oyl-CoA + Acceptor <=> (24E)-3alpha,7alpha,12alpha-Trihydroxy-5beta-cholest-24-enoyl-CoA + Reduced acceptor (R08735, EC 1.17.99.3). Catalysed by 3alpha,7alpha,12alpha-trihydroxy-5beta-cholestanoyl-CoA 24-hydroxylase: ACOX2 (104378997).
(12) (24E)-3alpha,7alpha,12alpha-Trihydroxy-5beta-cholest-24-enoyl-CoA => (24R,25R)-3alpha,7alpha,12alpha,24-Tetrahydroxy-5beta-cholestanoyl-CoA. Reaction R04813.
(13) (24R,25R)-3alpha,7alpha,12alpha,24-Tetrahydroxy-5beta-cholestanoyl-CoA => 3alpha,7alpha,12alpha-Trihydroxy-5beta-24-oxocholestanoyl-CoA. Reaction R04812.
(14) 3alpha,7alpha,12alpha-Trihydroxy-5beta-24-oxocholestanoyl-CoA => Choloyl-CoA. Reaction R03719.
(15) Choloyl-CoA => Cholic acid. Choloyl-CoA + H2O <=> Cholic acid + CoA (R07296, EC 3.1.2.27). Catalysed by bile acid-CoA:amino acid N-acyltransferase: 104377729; acyl-CoA thioesterase 8: ACOT8 (104373164).
(16) From the product of step 2: 7alpha-Hydroxycholest-4-en-3-one => 7alpha-Hydroxy-5beta-cholestan-3-one. 7alpha-Hydroxy-5beta-cholestan-3-one + NADP+ <=> 7alpha-Hydroxycholest-4-en-3-one + NADPH + H+ (R04817, EC 1.3.1.3). Catalysed by 3-oxo-5-beta-steroid 4-dehydrogenase: AKR1D1.
(17) 7alpha-Hydroxy-5beta-cholestan-3-one => 3alpha,7alpha-Dihydroxy-5beta-cholestane. Reaction R04818 or R04819.
(18) 3alpha,7alpha-Dihydroxy-5beta-cholestane => 3alpha,7alpha,26-Trihydroxy-5beta-cholestane. 3alpha,7alpha-Dihydroxy-5beta-cholestane + Oxygen + 2 H+ + 2 Reduced adrenal ferredoxin <=> 3alpha,7alpha,26-Trihydroxy-5beta-cholestane + H2O + 2 Oxidized adrenal ferredoxin (R04806, EC 1.14.15.15). Catalysed by cholestanetriol 26-monooxygenase: CYP27A1.
(19) 3alpha,7alpha,26-Trihydroxy-5beta-cholestane <=> 3alpha,7alpha-Dihydroxy-5beta-cholestan-26-al (R08758, EC 1.14.15.15). Catalysed by cholestanetriol 26-monooxygenase: CYP27A1.
(20) 3alpha,7alpha-Dihydroxy-5beta-cholestan-26-al => 3alpha,7alpha-Dihydroxy-5beta-cholestanate. 3alpha,7alpha-Dihydroxy-5beta-cholestan-26-al + Oxygen + 2 H+ + 2 Reduced adrenal ferredoxin <=> 3alpha,7alpha-Dihydroxy-5beta-cholestanate + H2O + 2 Oxidized adrenal ferredoxin (R08760, EC 1.14.15.15). Catalysed by cholestanetriol 26-monooxygenase: CYP27A1.
(21) 3alpha,7alpha-Dihydroxy-5beta-cholestanate => (25R)-3alpha,7alpha-Dihydroxy-5beta-cholestanoyl-CoA. Reaction R08738.
(22) (25R)-3alpha,7alpha-Dihydroxy-5beta-cholestanoyl-CoA <=> (25S)-3alpha,7alpha-Dihydroxy-5beta-cholestanoyl-CoA (R08739, EC 5.1.99.4). Catalysed by alpha-methylacyl-CoA racemase: AMACR.
(23) (25S)-3alpha,7alpha-Dihydroxy-5beta-cholestanoyl-CoA => (24E)-3alpha,7alpha-Dihydroxy-5beta-cholest-24-enoyl-CoA. (25S)-3alpha,7alpha-Dihydroxy-5beta-cholestanoyl-CoA + Acceptor <=> (24E)-3alpha,7alpha-Dihydroxy-5beta-cholest-24-enoyl-CoA + Reduced acceptor (R08740, EC 1.17.99.3). Catalysed by 3alpha,7alpha,12alpha-trihydroxy-5beta-cholestanoyl-CoA 24-hydroxylase: ACOX2.
(24) (24E)-3alpha,7alpha-Dihydroxy-5beta-cholest-24-enoyl-CoA => (24R,25R)-3alpha,7alpha,24-Trihydroxy-5beta-cholestanoyl-CoA. Reaction R04809.
(25) (24R,25R)-3alpha,7alpha,24-Trihydroxy-5beta-cholestanoyl-CoA => 3alpha,7alpha-Dihydroxy-5beta-24-oxocholestanoyl-CoA. Reaction R04810.
(26) 3alpha,7alpha-Dihydroxy-5beta-24-oxocholestanoyl-CoA => Chenodeoxycholoyl-CoA. Reaction R04811.
(27) Chenodeoxycholoyl-CoA => Chenodeoxycholate. Chenodeoxycholate + CoA <=> Chenodeoxycholoyl-CoA + H2O (R03974, EC 3.1.2.27). Catalysed by bile acid-CoA:amino acid N-acyltransferase: 104377729; acyl-CoA thioesterase 8: ACOT8.

## Conjugated bile acid biosynthesis, cholate => taurocholate/glycocholate (module M00106, partly present)
(1) Cholic acid => Choloyl-CoA. Reaction R02794.
(2) Choloyl-CoA => Taurocholate. Choloyl-CoA + Taurine <=> CoA + Taurocholate (R03720, EC 2.3.1.65). Catalysed by bile acid-CoA:amino acid N-acyltransferase: 104377729.
(3) From the product of step 1: Choloyl-CoA => Glycocholate. Choloyl-CoA + Glycine <=> CoA + Glycocholate (R03718, EC 2.3.1.65). Catalysed by bile acid-CoA:amino acid N-acyltransferase: 104377729.

## Further reactions
- Cholesterol => Cerebrosterol. Cholesterol + [Reduced NADPH---hemoprotein reductase] + Oxygen <=> Cerebrosterol + [Oxidized NADPH---hemoprotein reductase] + H2O (R07207, EC 1.14.14.25). Catalysed by cholesterol 24-hydroxylase: CYP46A1 (104382368).
- Cerebrosterol => (24S)-Cholest-5-ene-3beta,7alpha,24-triol. Cerebrosterol + [Reduced NADPH---hemoprotein reductase] + Oxygen <=> (24S)-Cholest-5-ene-3beta,7alpha,24-triol + [Oxidized NADPH---hemoprotein reductase] + H2O (R07208, EC 1.14.14.26). Catalysed by 24-hydroxycholesterol 7alpha-hydroxylase: CYP39A1 (104378501).
- (24S)-Cholest-5-ene-3beta,7alpha,24-triol => 7alpha,24-Dihydroxy-4-cholesten-3-one. (24S)-Cholest-5-ene-3beta,7alpha,24-triol + NAD+ <=> 7alpha,24-Dihydroxy-4-cholesten-3-one + NADH + H+ (R08721, EC 1.1.1.181). Catalysed by cholest-5-ene-3beta,7alpha-diol 3beta-dehydrogenase: HSD3B7.
- Cholesterol => 25-Hydroxycholesterol. Cholesterol + Reduced acceptor + Oxygen <=> 25-Hydroxycholesterol + Acceptor + H2O (R07218, EC 1.14.99.38). Catalysed by cholesterol 25-hydroxylase: CH25H (104373454).
- 25-Hydroxycholesterol => Cholest-5-ene-3beta,7alpha,25-triol. 25-Hydroxycholesterol + [Reduced NADPH---hemoprotein reductase] + Oxygen <=> Cholest-5-ene-3beta,7alpha,25-triol + [Oxidized NADPH---hemoprotein reductase] + H2O (R07209, EC 1.14.14.29). Catalysed by 25/26-hydroxycholesterol 7alpha-hydroxylase: CYP7B1 (104376372).
- Cholest-5-ene-3beta,7alpha,25-triol => 7alpha,25-Dihydroxy-4-cholesten-3-one. Cholest-5-ene-3beta,7alpha,25-triol + NAD+ <=> 7alpha,25-Dihydroxy-4-cholesten-3-one + NADH + H+ (R08723, EC 1.1.1.181). Catalysed by cholest-5-ene-3beta,7alpha-diol 3beta-dehydrogenase: HSD3B7.
- Cholesterol => Cholest-5-ene-3beta,26-diol. Cholesterol + Oxygen + 2 H+ + 2 Reduced adrenal ferredoxin <=> Cholest-5-ene-3beta,26-diol + H2O + 2 Oxidized adrenal ferredoxin (R08505, EC 1.14.15.15). Catalysed by cholestanetriol 26-monooxygenase: CYP27A1.
- Cholest-5-ene-3beta,26-diol => 7alpha,27-Dihydroxycholesterol. Cholest-5-ene-3beta,26-diol + [Reduced NADPH---hemoprotein reductase] + Oxygen <=> 7alpha,27-Dihydroxycholesterol + [Oxidized NADPH---hemoprotein reductase] + H2O (R07372, EC 1.14.14.23, 1.14.14.29). Catalysed by cholesterol 7alpha-monooxygenase: CYP7A1; 25/26-hydroxycholesterol 7alpha-hydroxylase: CYP7B1.
- 7alpha,27-Dihydroxycholesterol => 7alpha,26-Dihydroxy-4-cholesten-3-one. 7alpha,27-Dihydroxycholesterol + NAD+ <=> 7alpha,26-Dihydroxy-4-cholesten-3-one + NADH + H+ (R08724, EC 1.1.1.181). Catalysed by cholest-5-ene-3beta,7alpha-diol 3beta-dehydrogenase: HSD3B7.
- 3beta-Hydroxy-5-cholestenoate => 3beta,7alpha-Dihydroxy-5-cholestenoate. 3beta-Hydroxy-5-cholestenoate + Oxygen + NADPH + H+ <=> 3beta,7alpha-Dihydroxy-5-cholestenoate + NADP+ + H2O (R08727, EC 1.14.14.29). Catalysed by 25/26-hydroxycholesterol 7alpha-hydroxylase: CYP7B1.
- 3beta,7alpha-Dihydroxy-5-cholestenoate => 7alpha-Hydroxy-3-oxo-4-cholestenoate. 3beta,7alpha-Dihydroxy-5-cholestenoate + NAD+ <=> 7alpha-Hydroxy-3-oxo-4-cholestenoate + NADH + H+ (R08728, EC 1.1.1.181). Catalysed by cholest-5-ene-3beta,7alpha-diol 3beta-dehydrogenase: HSD3B7.
- 3alpha,7alpha-Dihydroxy-5beta-cholestane => 3alpha,7alpha,12alpha-Trihydroxy-5beta-cholestane. 3alpha,7alpha-Dihydroxy-5beta-cholestane + [Reduced NADPH---hemoprotein reductase] + Oxygen <=> 3alpha,7alpha,12alpha-Trihydroxy-5beta-cholestane + [Oxidized NADPH---hemoprotein reductase] + H2O (R07204, EC 1.14.14.139). Catalysed by sterol 12-alpha-hydroxylase: CYP8B1.
- Glycine + Chenodeoxycholoyl-CoA => Glycochenodeoxycholate. Chenodeoxycholoyl-CoA + Glycine <=> Glycochenodeoxycholate + CoA (R08744, EC 2.3.1.65). Catalysed by bile acid-CoA:amino acid N-acyltransferase: 104377729.
- Taurine + Chenodeoxycholoyl-CoA => Taurochenodeoxycholate. Chenodeoxycholoyl-CoA + Taurine <=> Taurochenodeoxycholate + CoA (R08745, EC 2.3.1.65). Catalysed by bile acid-CoA:amino acid N-acyltransferase: 104377729.
